Transport, Outer Membrane Porin in Coleofasciculus chthonoplastes PCC 7420
Subsystem of EMBL GEMs Coleofasciculus chthonoplastes PCC 7420, a genome-scale metabolic model of Coleofasciculus chthonoplastes PCC 7420. It holds 50 reactions and 2 genes.
The model file names no subsystems; reactions are grouped by the subsystem or pathway that their identifiers have in BiGG, VMH, KEGG or MetaCyc, so a group may be only a fragment of its pathway.

- (R)-Propane-1,2-diol [extracellular space] ⇌ (R)-Propane-1,2-diol [periplasm]. (R)-Propane-1,2-diol transport via diffusion (extracellular to periplasm), no gene assigned.
- Acetate [extracellular space] ⇌ Acetate [periplasm]. Acetate transport via diffusion (extracellular to periplasm), encoded by WP_006099766.1.
- D-Alanyl-D-alanine [extracellular space] ⇌ D-Alanyl-D-alanine [periplasm]. D-alanyl-D-alanine (DalaDala) transport via diffusion (extracellular to periplasm), no gene assigned.
- Butyrate (n-C4:0) [extracellular space] ⇌ Butyrate (n-C4:0) [periplasm]. Butyrate transport via diffusion (extracellular to periplasm), encoded by WP_006099766.1.
- Calcium [extracellular space] ⇌ Calcium [periplasm]. Calcium (Ca+2) transport via diffusion (extracellular to periplasm) (EC 3.6.3.8), encoded by WP_006099766.1.
- Cadmium [extracellular space] ⇌ Cadmium [periplasm]. Cadmium (Cd+2) transport via diffusion (extracellular to periplasm), encoded by WP_006099766.1.
- Chloride [extracellular space] ⇌ Chloride [periplasm]. Chloride (Cl-1) transport via diffusion (extracellular to periplasm), encoded by WP_006099766.1.
- CO2 [extracellular space] ⇌ CO2 [periplasm]. CO2 transport via diffusion (extracellular to periplasm), encoded by WP_006099766.1.
- Co2+ [extracellular space] ⇌ Co2+ [periplasm]. Cobalt (Co+2) transport via diffusion (extracellular to periplasm), encoded by WP_006099766.1.
- Cu2+ [extracellular space] ⇌ Cu2+ [periplasm]. Copper (Cu+2) transport via diffusion (extracellular to periplasm), encoded by WP_006099766.1.
- Cu+ [extracellular space] ⇌ Cu+ [periplasm]. Copper (Cu+1) transport via diffusion (extracellular to periplasm), encoded by WP_006099766.1.
- Ethanol [extracellular space] ⇌ Ethanol [periplasm]. Ethanol transport via diffusion (extracellular to periplasm), encoded by WP_006099766.1.
- Fe2+ [extracellular space] ⇌ Fe2+ [periplasm]. Iron (II) transport via diffusion (extracellular to periplasm), encoded by WP_006099766.1.
- Fe3+ [extracellular space] ⇌ Fe3+ [periplasm]. Iron (III) transport via diffusion (extracellular to periplasm), encoded by WP_006099766.1.
- Formamide [extracellular space] ⇌ Formamide [periplasm]. Formamide transport via diffusion extracellular to periplasm, no gene assigned.
- Formate [extracellular space] ⇌ Formate [periplasm]. Formate transport via diffusion (extracellular to periplasm), encoded by WP_006099766.1.
- D-Glucose 1-phosphate [extracellular space] ⇌ D-Glucose 1-phosphate [periplasm]. D-glucose 1-phosphate transport via diffusion, no gene assigned.
- Alpha-D-Galactose 1-phosphate [extracellular space] ⇌ Alpha-D-Galactose 1-phosphate [periplasm]. D-galactose 1-phosphate transport via diffusion (extracellular to periplasm), no gene assigned.
- D-Galactose [extracellular space] ⇌ D-Galactose [periplasm]. D-galactose transport via diffusion (extracellular to periplasm), no gene assigned.
- D-Galacturonate [extracellular space] ⇌ D-Galacturonate [periplasm]. D-galacturonate transport via diffusion (extracellular to periplasm), encoded by WP_006099766.1.
- D-Glucuronate [extracellular space] ⇌ D-Glucuronate [periplasm]. D-glucuronat transport via diffusion (extracellular to periplasm), encoded by WP_006099766.1.
- Glycerol [extracellular space] ⇌ Glycerol [periplasm]. Glycerol transport via diffusion (extracellular to periplasm), encoded by WP_006099766.1.
- Reduced glutathione [extracellular space] ⇌ Reduced glutathione [periplasm]. Glutathione transport via diffusion (extracellular to periplasm), no gene assigned.
- H2O [extracellular space] ⇌ H2O [periplasm]. H2O transport via diffusion (extracellular to periplasm), encoded by WP_006099766.1 or WP_044204285.1 (can also be spontaneous).
- H2 [extracellular space] ⇌ H2 [periplasm]. Hydrogen transport via diffusion (extracellular to periplasm), encoded by WP_006099766.1.
- H+ [extracellular space] ⇌ H+ [periplasm]. Proton transport via diffusion (extracellular to periplasm), encoded by WP_006099766.1.
- Hexanoate (n-C6:0) [extracellular space] ⇌ Hexanoate (n-C6:0) [periplasm]. Hexanoate transport via diffusion (extracellular to periplasm), no gene assigned.
- Hypoxanthine [extracellular space] ⇌ Hypoxanthine [periplasm]. Hypoxanthine transport via diffusion (extracellular to periplasm), encoded by WP_006099766.1.
- L-Isoleucine [extracellular space] ⇌ L-Isoleucine [periplasm]. L-isoleucine transport via diffusion (extracellular to periplasm), encoded by WP_006099766.1.
- Potassium [extracellular space] ⇌ Potassium [periplasm]. Potassium transport via diffusion (extracellular to periplasm), encoded by WP_006099766.1.
- L-Leucine [extracellular space] ⇌ L-Leucine [periplasm]. L-leucine transport via diffusion (extracellular to periplasm), encoded by WP_006099766.1.
- Methanol [extracellular space] ⇌ Methanol [periplasm]. Methanol transport via diffusion (extracellular to periplasm), encoded by WP_006099766.1.
- Magnesium [extracellular space] ⇌ Magnesium [periplasm]. Magnesium (Mg+2) transport via diffusion (extracellular to periplasm), encoded by WP_006099766.1.
- Mn2+ [extracellular space] ⇌ Mn2+ [periplasm]. Manganese (Mn+2) transport via diffusion (extracellular to periplasm), encoded by WP_006099766.1.
- Nitrous oxide [extracellular space] ⇌ Nitrous oxide [periplasm]. Nitrious oxide transport via diffusion (extracellular to periplasm), no gene assigned.
- Sodium [extracellular space] ⇌ Sodium [periplasm]. Sodium transport via diffusion (extracellular to periplasm), encoded by WP_006099766.1.
- Ammonium [extracellular space] ⇌ Ammonium [periplasm]. Ammonia transport via diffusion (extracellular to periplasm), encoded by WP_006099766.1 (can also be spontaneous).
- Nickel [extracellular space] ⇌ Nickel [periplasm]. Nickel transport via diffusion (extracellular to periplasm), encoded by WP_006099766.1.
- Nitrite [extracellular space] ⇌ Nitrite [periplasm]. Nitrite transport via diffusion (extracellular to periplasm), encoded by WP_006099766.1.
- Nitrate [extracellular space] ⇌ Nitrate [periplasm]. Nitrate transport via diffusion (extracellular to periplasm), encoded by WP_006099766.1.
- Phosphate [extracellular space] ⇌ Phosphate [periplasm]. Phosphate transport via diffusion (extracellular to periplasm), encoded by WP_006099766.1.
- Propionate (n-C3:0) [extracellular space] ⇌ Propionate (n-C3:0) [periplasm]. Propionate transport via diffusion, encoded by WP_006099766.1.
- L-Proline [extracellular space] ⇌ L-Proline [periplasm]. L-proline transport via diffusion (extracellular to periplasm), no gene assigned.
- Pyruvate [extracellular space] ⇌ Pyruvate [periplasm]. Pyruvate transport via diffusion (extracellular to periplasm), encoded by WP_006099766.1.
- D-Ribose [extracellular space] ⇌ D-Ribose [periplasm]. Ribose transport via diffusion (extracellular to periplasm), no gene assigned.
- Sulfate [extracellular space] ⇌ Sulfate [periplasm]. Sulfate transport via diffusion (extracellular to periplasm), encoded by WP_006099766.1.
- Sucrose [extracellular space] ⇌ Sucrose [periplasm]. Sucrose transport transport via diffusion (extracellular to periplasm), no gene assigned.
- Taurine [extracellular space] ⇌ Taurine [periplasm]. Taurine transport via diffusion (extracellular to periplasm), encoded by WP_006099766.1.
- L-Valine [extracellular space] ⇌ L-Valine [periplasm]. L-valine transport via diffusion (extracellular to periplasm), encoded by WP_006099766.1.
- Zinc [extracellular space] ⇌ Zinc [periplasm]. Zinc (Zn+2) transport via diffusion (extracellular to periplasm), encoded by WP_006099766.1.

Genes: WP_006099766.1, WP_044204285.1